Iron-sulfur cluster biosynthesis in Xenorhabdus kozodoii

Class: Cofactor biosynthesis. Proteins placed by automatic annotation (unreviewed entries).

Member: cysteine desulfurase (EC 2.8.1.7). Genes: iscS (Xkoz_01749, A0A2D0LDV4)
  (sulfur carrier)-H + L-cysteine = (sulfur carrier)-SH + L-alanine [RHEA:43892]
